Pathway: RNA polymerase - Allofrancisella frigidaquae
KEGG pathway afri03020
Organism: Allofrancisella frigidaquae (Prokaryotes > Bacteria > other Gammaproteobacteria > Allofrancisella)
Genes are placed on KEGG's reference pathway by orthology. The organism may not use every step.
Only part of this genome's gene assignments is listed here.
Class: Genetic Information Processing > Transcription

Genes
E3E15_01635: DNA-directed RNA polymerase subunit alpha [K03040; EC 2.7.7.6]
E3E15_06840: DNA-directed RNA polymerase subunit alpha [K03040; EC 2.7.7.6]
rpoB (E3E15_06425): DNA-directed RNA polymerase subunit beta [K03043; EC 2.7.7.6]
rpoC (E3E15_06420): DNA-directed RNA polymerase subunit beta' [K03046; EC 2.7.7.6]
E3E15_05065: DNA-directed RNA polymerase subunit omega [K03060; EC 2.7.7.6]
